Protein homeostasis > ubiquitin-proteasome system > ubiquitin-fold protein conjugation > Cullin-based ubiquitylation complexes > CUL3-BTB E3 ubiquitin ligase complexes > BTB/POZ substrate adaptor activities > substate adaptor (FBL)
Solanum lycopersicum, MapMan bin assignment (PLAZA 5.0)

Identifier: 19.2.2.8.2.2.3
Parent bin: Protein homeostasis > ubiquitin-proteasome system > ubiquitin-fold protein conjugation > Cullin-based ubiquitylation complexes > CUL3-BTB E3 ubiquitin ligase complexes > BTB/POZ substrate adaptor activities

Genes assigned to this bin (1):
- LOC101243944 (BTB/POZ domain-containing protein FBL11)
